Glycosylphosphatidylinositol-anchor biosynthesis in Aphidius gifuensis

Class: Glycolipid biosynthesis. Proteins placed by automatic annotation (unreviewed entries).

Other members. Genes: HCN44_000802 (A0A834XST6), HCN44_004437 (A0A834XWU6), HCN44_004617 (A0A834XX59), HCN44_002155 (A0A834XZM0), HCN44_006472 (A0A834Y0A9), HCN44_004351 (A0A835CTB7), HCN44_002549 (A0A835CWY7), HCN44_001952 (A0A835CXA1)
